MapMan bin: RNA biosynthesis > transcriptional regulation > bZIP  transcription factor superfamily > transcription factor (DOG)
Species: Trifolium pratense
Database: MapMan bin assignment (PLAZA 5.0)
Identifier: 15.5.4.2
Parent bin: RNA biosynthesis > transcriptional regulation > bZIP  transcription factor superfamily

Genes assigned to this bin (5):
TPR.G28497, TPR.G27338, TPR.G37298, TPR.G16032, TPR.G8415
